# Carbon fixation pathways in prokaryotes - Aerococcus christensenii
KEGG pathway acg00720
Organism: Aerococcus christensenii (Prokaryotes > Bacteria > Bacilli > Aerococcus)
Derived from the reference map by orthology, which does not show that the pathway is active here.
Class: Metabolism > Energy metabolism

Carbon fixation is an important pathway for autotrophs living in various environments. Plants and cyanobacteria fix CO2 as organic compounds using solar energy mainly by the reductive pentose phosphate cycle (also called Calvin cycle, Calvin-Benson cycle, or Calvin-Benson-Bassham cycle). There are, at least, five additional carbon fixation pathways known to exist in autotrophic bacteria and archaea, which differ in reducing compounds, energy source, and oxygen sensitivity of enzymes. (i) The reductive citric acid cycle (Arnon-Buchanan cycle) is found in microaerophiles and anaerobes, such as green sulfur bacteria. In one complete turn of this cycle, four molecules of CO2 are fixed by the enzymes that are sensitive to oxygen, resulting in the production of one molecule of oxaloacetate, which is itself an intermediate of the cycle. (ii) The reductive acetyl-CoA pathway (Wood-Ljungdahl pathway) is found in strictly anaerobic bacteria and archaea (Proteobacteria, Planctomycetes, Spirochaetes, and Euryarchaeota), some of which are methane-forming. A bifunctional enzyme, carbon monoxide dehydrogenase/acetyl-CoA synthase, catalyzes the reactions from CO2 to CO and from CO2 to a methyl group, and then to generate acetyl-CoA. (iii) The 3-hydroxypropionate bicycle is found in some green non-sulphur bacteria of the family Chloroflexaceae. In one complete turn of this bicycle, three molecules of bicarbonate are converted into one molecule of pyruvate. In addition, this bicycle provides the secondary benefit of useful intermediates for biosynthesis: acetyl-CoA, glyoxylate, and succinyl-CoA. (iv) The hydroxypropionate-hydroxybutyrate cycle is found in aerobic Crenarchaeota, Acidianus, Metallosphaera, and Sulfolobales. Some of the intermediates and the carboxylation reactions are the same as in the 3-hydroxypropionate bicycle. One complete turn of this cycle generates two molecules of acetyl-CoA, one of which is reutilized in the the cycle and the other is removed for cell material biosynthesis. (v) The dicarboxylate-hydroxybutyrate cycle was named after its intermediates: succinate (a kind of dicarboxylate) and hydroxybutyrate. This cycle has been found only in Ignicoccus hospitals, a strictly anaerobic hyperthermophilic archaea. Recent genome study suggests that this cycle may exist in Desulfurococcales (to which Ignicoccus belongs) and Thermoproteales (a taxon close to the origin of archaea). The first half of the cycle, from acetyl-CoA to succinate-CoA, corresponds to the reductive citric acid cycle and the latter half of the cycle, from succinate-CoA to two molecules of acetyl-CoA, corresponds to the hydroxypropionate-hydroxybutyrate cycle.

## Phosphate acetyltransferase-acetate kinase pathway, acetyl-CoA => acetate (module M00579, complete in this genome)
(1) Acetyl-CoA <=> Acetyl phosphate. Acetyl-CoA + Orthophosphate <=> CoA + Acetyl phosphate (R00230, EC 2.3.1.8). Catalysed by phosphate acetyltransferase: eutD (AWM71_05365).
(2) Acetyl phosphate <=> Acetate. ATP + Acetate <=> ADP + Acetyl phosphate (R00315, EC 2.7.2.1). Catalysed by acetate kinase: AWM71_06840.

## Further reactions
  Fumarate <=> (S)-Malate. (S)-Malate <=> Fumarate + H2O (R01082, EC 4.2.1.2). Catalysed by fumarate hydratase, class II: AWM71_03000.
  Acetoacetyl-CoA => Acetyl-CoA. 2 Acetyl-CoA <=> CoA + Acetoacetyl-CoA (R00238, EC 2.3.1.9). Catalysed by acetyl-CoA C-acetyltransferase: AWM71_00185.
  Pyruvate => Phosphoenolpyruvate. ATP + Pyruvate + Orthophosphate <=> AMP + Phosphoenolpyruvate + Diphosphate (R00206, EC 2.7.9.1). Catalysed by pyruvate, orthophosphate dikinase: AWM71_03490.
  Phosphoenolpyruvate => Oxaloacetate. Orthophosphate + Oxaloacetate <=> H2O + Phosphoenolpyruvate + CO2 (R00345, EC 4.1.1.31). Catalysed by phosphoenolpyruvate carboxylase: AWM71_02885.
  Formate + Tetrahydrofolate => 10-Formyltetrahydrofolate. Tetrahydrofolate + Formate + ATP <=> ADP + Orthophosphate + 10-Formyltetrahydrofolate (R00943, EC 6.3.4.3). Catalysed by formate--tetrahydrofolate ligase: AWM71_07215.
  10-Formyltetrahydrofolate => 5,10-Methenyltetrahydrofolate. 5,10-Methenyltetrahydrofolate + H2O <=> 10-Formyltetrahydrofolate + H+ (R01655, EC 3.5.4.9). Catalysed by methylenetetrahydrofolate dehydrogenase (NADP+) / methenyltetrahydrofolate cyclohydrolase: AWM71_00285.
  5,10-Methenyltetrahydrofolate => 5,10-Methylenetetrahydrofolate. 5,10-Methylenetetrahydrofolate + NADP+ <=> 5,10-Methenyltetrahydrofolate + NADPH (R01220, EC 1.5.1.5). Catalysed by methylenetetrahydrofolate dehydrogenase (NADP+) / methenyltetrahydrofolate cyclohydrolase: AWM71_00285.

## Modules complete in this genome
  Phosphate acetyltransferase-acetate kinase pathway, acetyl-CoA => acetate (M00579)
